# SNARE interactions in vesicular transport - Rhipicephalus sanguineus (brown dog tick)
KEGG pathway rsan04130
Organism: Rhipicephalus sanguineus (brown dog tick) (Eukaryotes > Animals > other Arthropods > Chelicerates)
Derived from the reference map by orthology, which does not show that the pathway is active here.
Class: Genetic Information Processing > Folding, sorting and degradation

Interactions and regulation (reference wiring, genes placed by orthology)
  119389802 [VAMP2] activates 119389982 [STX1A]/119390115 [STX1A].
  119401913 [VAMP4] activates 119389982 [STX1A]/119390115 [STX1A].
  119401913 [VAMP4] activates the complex of Syx16 + 119391566 [STX6] + Vti1b/Vti1a.
  119379093 [YKT6]/119379096 [YKT6] activates the complex of Vti1b/Vti1a + 119387614 [STX8].
  119404800 [BET1]/119404894 [BET1] activates the complex of Sec22 + Membrin + Syx5.
  Sec22 activates the complex of Sec20 + 119388056 [USE1] + Syx18/119386876 [STX18].

Genes
  119389982: syntaxin isoform X1 [K04560]
  119390115: syntaxin isoform X1 [K04560]
  Syx16 (119373533): syntaxin-16 [K08489]
  Syx5 (119374600): syntaxin-5 [K08490]
  Syx17 (119378920): syntaxin-17 [K08491]
  Syx18 (119379199): syntaxin-18 [K08492]
  119386876: syntaxin-18 [K08492]
  Vti1b (119382938): vesicle transport through interaction with t-SNAREs homolog 1B [K08493]
  Vti1a (119391779): vesicle transport through interaction with t-SNAREs homolog 1A isoform X1 [K08493]
  Gos28 (119390100): Golgi SNAP receptor complex member 1 isoform X1 [K08495]
  Membrin (119396787): Golgi SNAP receptor complex member 2 [K08496]
  Sec20 (119379229): vesicle transport protein SEC20 [K08497]
  119391566: syntaxin-6 [K08498]
  119387614: syntaxin-8 [K08501]
  119404800: BET1 homolog [K08504]
  119404894: BET1-like protein [K08504]
  119388056: vesicle transport protein USE1 [K08507]
  Snap29 (119390055): synaptosomal-associated protein 29 [K08509]
  119389802: vesicle-associated membrane protein 3 isoform X1 [K13504]
  119401913: vesicle-associated membrane protein 4 isoform X1 [K08513]
  Vamp7 (119371676): vesicle-associated membrane protein 7 [K08515]
  119402529: vesicle-associated membrane protein 7 [K08515]
  119379093: synaptobrevin homolog YKT6 [K08516]
  119379096: synaptobrevin homolog YKT6 [K08516]
  Sec22 (119395933): vesicle-trafficking protein SEC22b [K08517]
